A KEGG organism pathway
Organism: Vitreoscilla stercoraria (Prokaryotes > Bacteria > Betaproteobacteria > Vitreoscilla)
Projected from a reference pathway through KEGG orthologs, so not all of it need apply to this organism.

## Reactions
  Methylphosphonate => alpha-D-Ribose 1-methylphosphonate 5-triphosphate. ATP + Methylphosphonate <=> alpha-D-Ribose 1-methylphosphonate 5-triphosphate + Adenine (R10185, EC 2.7.8.37). Catalysed by alpha-D-ribose 1-methylphosphonate 5-triphosphate synthase subunit PhnL: phnL (LVJ81_07465); alpha-D-ribose 1-methylphosphonate 5-triphosphate synthase subunit PhnI: LVJ81_07480; alpha-D-ribose 1-methylphosphonate 5-triphosphate synthase subunit PhnH: phnH (LVJ81_07485); alpha-D-ribose 1-methylphosphonate 5-triphosphate synthase subunit PhnG: phnG (LVJ81_07490).
  alpha-D-Ribose 1-methylphosphonate 5-triphosphate => alpha-D-Ribose 1-methylphosphonate 5-phosphate. alpha-D-Ribose 1-methylphosphonate 5-triphosphate + H2O <=> alpha-D-Ribose 1-methylphosphonate 5-phosphate + Diphosphate (R10186, EC 3.6.1.63). Catalysed by alpha-D-ribose 1-methylphosphonate 5-triphosphate diphosphatase: phnM (LVJ81_07460).
  alpha-D-Ribose 1-methylphosphonate 5-phosphate => Methane + alpha-D-Ribose 1,2-cyclic phosphate 5-phosphate. alpha-D-Ribose 1-methylphosphonate 5-phosphate + S-Adenosyl-L-methionine + Reduced acceptor <=> alpha-D-Ribose 1,2-cyclic phosphate 5-phosphate + Methane + L-Methionine + 5'-Deoxyadenosine + Acceptor (R10204, EC 4.7.1.1). Catalysed by alpha-D-ribose 1-methylphosphonate 5-phosphate C-P lyase: LVJ81_07475.
  alpha-D-Ribose 1,2-cyclic phosphate 5-phosphate => D-Ribose 1,5-bisphosphate. alpha-D-Ribose 1,2-cyclic phosphate 5-phosphate + H2O <=> D-Ribose 1,5-bisphosphate (R10205, EC 3.1.4.55). Catalysed by phosphoribosyl 1,2-cyclic phosphate phosphodiesterase: LVJ81_01810, phnP (LVJ81_07450).

This pathway is Phosphonate and phosphinate metabolism - Vitreoscilla stercoraria.
KEGG pathway vst00440
Class: Metabolism > Metabolism of other amino acids
